# Lysine biosynthesis - Serpentinimonas maccroryi
KEGG pathway cbab00300
Organism: Serpentinimonas maccroryi (Prokaryotes > Bacteria > Betaproteobacteria > Serpentinimonas)
Projected from a reference pathway through KEGG orthologs, so not all of it need apply to this organism.
Class: Metabolism > Amino acid metabolism

## Lysine biosynthesis, succinyl-DAP pathway, aspartate => lysine (module M00016, complete in this genome)
1) L-Aspartate => 4-Phospho-L-aspartate. ATP + L-Aspartate <=> ADP + 4-Phospho-L-aspartate (R00480, EC 2.7.2.4). Catalysed by aspartate kinase: lysC (SMCB_1170).
2) 4-Phospho-L-aspartate => L-Aspartate 4-semialdehyde. L-Aspartate 4-semialdehyde + Orthophosphate + NADP+ <=> 4-Phospho-L-aspartate + NADPH + H+ (R02291, EC 1.2.1.11). Catalysed by aspartate-semialdehyde dehydrogenase: SMCB_1663.
3) L-Aspartate 4-semialdehyde => (2S,4S)-4-Hydroxy-2,3,4,5-tetrahydrodipicolinate. L-Aspartate 4-semialdehyde + Pyruvate <=> (2S,4S)-4-Hydroxy-2,3,4,5-tetrahydrodipicolinate + H2O (R10147, EC 4.3.3.7). Catalysed by 4-hydroxy-tetrahydrodipicolinate synthase: dapA (SMCB_1151).
4) (2S,4S)-4-Hydroxy-2,3,4,5-tetrahydrodipicolinate => 2,3,4,5-Tetrahydrodipicolinate. 2,3,4,5-Tetrahydrodipicolinate + NAD+ + H2O <=> (2S,4S)-4-Hydroxy-2,3,4,5-tetrahydrodipicolinate + NADH + H+ (R04198, EC 1.17.1.8). Catalysed by 4-hydroxy-tetrahydrodipicolinate reductase: dapB (SMCB_2299). Alternatively: 2,3,4,5-Tetrahydrodipicolinate + NADP+ + H2O <=> (2S,4S)-4-Hydroxy-2,3,4,5-tetrahydrodipicolinate + NADPH + H+ (R04199, EC 1.17.1.8). Catalysed by 4-hydroxy-tetrahydrodipicolinate reductase: dapB.
5) 2,3,4,5-Tetrahydrodipicolinate => N-Succinyl-2-L-amino-6-oxoheptanedioate. Succinyl-CoA + 2,3,4,5-Tetrahydrodipicolinate + H2O <=> CoA + N-Succinyl-2-L-amino-6-oxoheptanedioate (R04365, EC 2.3.1.117). Catalysed by 2,3,4,5-tetrahydropyridine-2,6-dicarboxylate N-succinyltransferase: dapD (SMCB_1426).
6) N-Succinyl-2-L-amino-6-oxoheptanedioate <=> N-Succinyl-LL-2,6-diaminoheptanedioate. N-Succinyl-LL-2,6-diaminoheptanedioate + 2-Oxoglutarate <=> N-Succinyl-2-L-amino-6-oxoheptanedioate + L-Glutamate (R04475, EC 2.6.1.17). Catalysed by acetylornithine/N-succinyldiaminopimelate aminotransferase: SMCB_1512.
7) N-Succinyl-LL-2,6-diaminoheptanedioate => LL-2,6-Diaminoheptanedioate. N-Succinyl-LL-2,6-diaminoheptanedioate + H2O <=> Succinate + LL-2,6-Diaminoheptanedioate (R02734, EC 3.5.1.18). Catalysed by succinyl-diaminopimelate desuccinylase: dapE (SMCB_1428).
8) LL-2,6-Diaminoheptanedioate <=> meso-2,6-Diaminoheptanedioate (R02735, EC 5.1.1.7). Catalysed by diaminopimelate epimerase: SMCB_2040.
9) meso-2,6-Diaminoheptanedioate => L-Lysine. meso-2,6-Diaminoheptanedioate <=> L-Lysine + CO2 (R00451, EC 4.1.1.20). Catalysed by diaminopimelate decarboxylase: SMCB_1890.

## Further reactions
* 2-Oxoadipate <=> L-2-Aminoadipate. L-2-Aminoadipate + 2-Oxoglutarate <=> 2-Oxoadipate + L-Glutamate (R01939, EC 2.6.1.39). Catalysed by 2-aminoadipate transaminase: SMCB_0407.
* meso-2,6-Diaminoheptanedioate => UDP-N-acetylmuramoyl-L-alanyl-gamma-D-glutamyl-meso-2,6-diaminopimelate. ATP + UDP-N-acetylmuramoyl-L-alanyl-D-glutamate + meso-2,6-Diaminoheptanedioate <=> ADP + Orthophosphate + UDP-N-acetylmuramoyl-L-alanyl-gamma-D-glutamyl-meso-2,6-diaminopimelate (R02788, EC 6.3.2.13). Catalysed by UDP-N-acetylmuramoyl-L-alanyl-D-glutamate--2,6-diaminopimelate ligase: SMCB_2027.
* UDP-N-acetylmuramoyl-L-alanyl-gamma-D-glutamyl-meso-2,6-diaminopimelate => UDP-N-acetylmuramoyl-L-alanyl-D-glutamyl-6-carboxy-L-lysyl-D-alanyl-D-alanine. ATP + UDP-N-acetylmuramoyl-L-alanyl-gamma-D-glutamyl-meso-2,6-diaminopimelate + D-Alanyl-D-alanine <=> ADP + Orthophosphate + UDP-N-acetylmuramoyl-L-alanyl-D-glutamyl-6-carboxy-L-lysyl-D-alanyl-D-alanine (R04617, EC 6.3.2.10). Catalysed by UDP-N-acetylmuramoyl-tripeptide--D-alanyl-D-alanine ligase: SMCB_2026.
* L-Homoserine <=> L-Aspartate 4-semialdehyde. L-Homoserine + NAD+ <=> L-Aspartate 4-semialdehyde + NADH + H+ (R01773, EC 1.1.1.3). Catalysed by homoserine dehydrogenase: thrA (SMCB_1283).
* L-Homoserine <=> L-Aspartate 4-semialdehyde. L-Homoserine + NADP+ <=> L-Aspartate 4-semialdehyde + NADPH + H+ (R01775, EC 1.1.1.3). Catalysed by homoserine dehydrogenase: thrA.

## Modules complete in this genome
* Lysine biosynthesis, succinyl-DAP pathway, aspartate => lysine (M00016)
